Organism: Oryza glaberrima
Source: OglaberrimaCyc enzyme list, placed on PMN pathways by enzyme name (computationally predicted pathway/genome database)

Reaction steps:
1. a tRNAglu + L-glutamate + ATP => an L-glutamyl-[tRNAGlu] + diphosphate + AMP (EC 6.1.1.17)
   no enzyme is linked to this step in the database
2. an L-glutamyl-[tRNAGlu] + NADPH + H+ => (S)-4-amino-5-oxopentanoate + NADP+ + a tRNAglu (EC 1.2.1.70)
   no enzyme is linked to this step in the database
3. (S)-4-amino-5-oxopentanoate => 5-aminolevulinate (EC 5.4.3.8)
   enzyme: glutamate-1-semialdehyde aminotransferase, encoded by ORGLA08G0229700
4. 2 5-aminolevulinate => H+ + 2 H2O + porphobilinogen (EC 4.2.1.24)
   enzyme: porphobilinogen synthase, encoded by ORGLA06G0223300
5. 4 porphobilinogen + H2O => preuroporphyrinogen + 4 ammonium (EC 2.5.1.61)
   enzyme: hydroxymethylbilane synthase, encoded by ORGLA02G0048300
6. preuroporphyrinogen => uroporphyrinogen-III + H2O (EC 4.2.1.75)
   enzyme: uroporphyrinogen-III synthase, encoded by ORGLA03G0060900
7. uroporphyrinogen-III + 4 H+ => coproporphyrinogen III + 4 CO2 (EC 4.1.1.37)
   enzyme: uroporphyrinogen decarboxylase, encoded by ORGLA03G0158900, ORGLA01G0186500
8. coproporphyrinogen III + dioxygen + 2 H+ => protoporphyrinogen IX + 2 CO2 + 2 H2O (EC 1.3.3.3)
   enzyme: coproporphyrinogen III oxidase, encoded by ORGLA04G0219800
9. protoporphyrinogen IX + 3 dioxygen => protoporphyrin IX + 3 hydrogen peroxide (EC 1.3.3.4)
   enzyme: protoporphyrinogen oxidase, encoded by ORGLA01G0100900, ORGLA04G0140200, ORGLA12G0075400, ORGLA08G0194200
10. protoporphyrin IX + Fe2+ => protoheme + 2 H+ (EC 4.98.1.1; location: periplasm (sensu Gram-negative Bacteria), cytosol)
   enzyme: ferrochelatase, encoded by ORGLA09G0033600, ORGLA05G0114600

Genes (13): ORGLA08G0229700, ORGLA06G0223300, ORGLA02G0048300, ORGLA03G0060900, ORGLA03G0158900, ORGLA01G0186500, ORGLA04G0219800, ORGLA01G0100900, ORGLA04G0140200, ORGLA12G0075400, ORGLA08G0194200, ORGLA09G0033600, ORGLA05G0114600

This is the pathway superpathay of heme b biosynthesis from glutamate

Identifier: PWY-5918
Pathway class: Heme b Biosynthesis
Sub-pathways: heme b biosynthesis I (aerobic); tetrapyrrole biosynthesis I (from glutamate)
Linked pathways: L-glutamate -> L-glutamate Biosynthesis
Evidence in the reference record: computational

Summary (from the reference record of this pathway):
Heme (protoheme, heme b) is an iron-containing prosthetic group found in many essential proteins including cytochromes and heme-containing globins. In addition to its role in oxidative metabolism, heme also functions as a regulatory molecule in transcription, translation, protein targeting, protein stability, and cellular differentiation. Heme is a porphyrin member of the cyclic tetrapyrroles. Even though it is biosynthesized as protoheme, different derivatives of protoheme can be formed that differ in modifications to the porphyrin ring, including how it is bound to the protein, such as heme o, heme a, heme c, and heme d. The protoheme biosynthetic pathway shown here is found in some bacteria (including Escherichia coli), archaea, and plants. In these organisms the tetrapyrrole biosynthesis pathway starts with glutamate (see above and tetrapyrrole biosynthesis I (from glutamate)). In many other organisms, including animals, fungi, apicomplexan protozoa (such as the malaria parasite Plasmodium falciparum [PMID 15144063]), and members of the α-proteobacteria, the tetrapyrrole biosynthesis pathway starts with glycine and succinyl-CoA. Both the glycine and glutamate pathways are present in the chloroplast-containing Euglena gracilis (reviewed in [PMID 13680202, 15576047, 12051904, 16093570]).
